CTP biosynthesis via de novo pathway in Oryctes borbonicus

Class: Pyrimidine metabolism. Proteins placed by automatic annotation (unreviewed entries).

Sub-pathway: CTP from UDP
Step 2 of 2: CTP synthase (glutamine hydrolyzing) (EC 6.3.4.2). Genes: AMK59_7908 (A0A0T6AVP9)
  UTP + L-glutamine + ATP + H2O = CTP + L-glutamate + ADP + phosphate + 2 H(+) [RHEA:26426]
